Coenzyme metabolism > NAD/NADP biosynthesis > nicotinamide/nicotinate mononucleotide adenylyltransferase
Spirodela polyrhiza, MapMan bin assignment (PLAZA 5.0)

Identifier: 7.9.3
Parent bin: Coenzyme metabolism > NAD/NADP biosynthesis

Genes assigned to this bin (1):
- Spipo10G0039900
